Organism: Bradyrhizobium daqingense. Proteins placed by automatic annotation (unreviewed entries).

Sub-pathway: acetyl-CoA from acetate
Step 1 of 2: acetate kinase (EC 2.7.2.1). Genes: ackA (IQ17_05809, A0A562KTI0), ackA (IQ17_03954, A0A562L8V1)
  acetate + ATP = acetyl phosphate + ADP [RHEA:11352]

Pathway: acetyl-CoA biosynthesis (metabolic intermediate biosynthesis) in Bradyrhizobium daqingense.
